MapMan bin: RNA processing > messenger ribonucleoparticle (mRNP) export > TREX/THO mRNP trafficking complex > UAP56-associated mRNA export factor (MOS11)
Species: Solanum tuberosum
Database: MapMan bin assignment (PLAZA 5.0)
Identifier: 16.10.1.4
Parent bin: RNA processing > messenger ribonucleoparticle (mRNP) export > TREX/THO mRNP trafficking complex

Genes assigned to this bin (2):
- LOC102601365 (protein MODIFIER OF SNC1 11-like)
- PGSC0003DMG400017597
